Organism: Nitrococcus mobilis Nb-231. Proteins placed by automatic annotation (unreviewed entries).

Sub-pathway: D-glyceraldehyde 3-phosphate and glycerone phosphate from D-glucose
Step 2 of 4: glucose-6-phosphate isomerase (EC 5.3.1.9). Genes: tal (NB231_09548, A4BN87)
  alpha-D-glucose 6-phosphate = beta-D-fructose 6-phosphate [RHEA:11816]
Step 3 of 4: diphosphate--fructose-6-phosphate 1-phosphotransferase (EC 2.7.1.90). Genes: pfp (NB231_13521, A4BSF7)
  beta-D-fructose 6-phosphate + diphosphate = beta-D-fructose 1,6-bisphosphate + phosphate + H(+) [RHEA:13613]
Step 4 of 4: fructose-bisphosphate aldolase (EC 4.1.2.13). Genes: NB231_01214 (A4BS08)
  beta-D-fructose 1,6-bisphosphate = D-glyceraldehyde 3-phosphate + dihydroxyacetone phosphate [RHEA:14729]

Sub-pathway: D-glyceraldehyde 3-phosphate from glycerone phosphate
Step 1 of 1: triose-phosphate isomerase (EC 5.3.1.1). Genes: tpiA (NB231_03857, A4BTR6)
  D-glyceraldehyde 3-phosphate = dihydroxyacetone phosphate [RHEA:18585]

Sub-pathway: pyruvate from D-glyceraldehyde 3-phosphate
Step 2 of 5: phosphoglycerate kinase (EC 2.7.2.3). Genes: pgk (NB231_13376, A4BSC8)
  (2R)-3-phosphoglycerate + ATP = (2R)-3-phospho-glyceroyl phosphate + ADP [RHEA:14801]
Step 3 of 5: phosphoglycerate mutase (2,3-diphosphoglycerate-dependent) (EC 5.4.2.11); phosphoglycerate mutase (2,3-diphosphoglycerate-independent) (EC 5.4.2.12). Genes: gpmA (NB231_07377, A4BUN5)
  (2R)-2-phosphoglycerate = (2R)-3-phosphoglycerate [RHEA:15901]
Step 4 of 5: phosphopyruvate hydratase (EC 4.2.1.11). Genes: eno (NB231_01384, A4BS42)
  (2R)-2-phosphoglycerate = phosphoenolpyruvate + H2O [RHEA:10164]
Step 5 of 5: pyruvate kinase (EC 2.7.1.40). Genes: NB231_13386 (A4BSD0)
  pyruvate + ATP = phosphoenolpyruvate + ADP + H(+) [RHEA:18157]

Pathway: glycolysis (carbohydrate degradation) in Nitrococcus mobilis Nb-231.
